One subsystem of AGORA2 Xanthomonas massiliensis CSUR P2129, a genome-scale metabolic model of Xanthomonas massiliensis CSUR P2129, version 2.01: 22 reactions and 17 genes.

1. 4-amino-4-deoxychorismate synthase, EC 2.6.1.85
   chorismate + L-glutamine -> 4-amino-4-deoxychorismate + L-glutamate  (cytosol)
   Genes: BN3794_RS14335
   MetaNetX MNXR30623

2. dihydrofolate synthase, EC 6.3.2.12
   ATP + Dihydropteroate + L-glutamate -> ADP + 7,8-Dihydrofolate + H+ + phosphate  (cytosol)
   Genes: BN3794_RS12010 and BN3794_RS12010
   MetaNetX MNXR32670

3. dihydrofolate reductase, EC 1.5.1.3
   7,8-Dihydrofolate + NADP+ <-> Folate + NADPH  (cytosol)
   Genes: BN3794_RS04350 or BN3794_RS12695
   MetaNetX MNXR2269

4. Dihydrofolate Reductase, EC 1.5.1.3
   7,8-Dihydrofolate + H+ + NADPH <-> NADP+ + 5,6,7,8-Tetrahydrofolate  (cytosol)
   Genes: BN3794_RS04350 or BN3794_RS12695
   Rhea 15012; KEGG R00939; MetaNetX MNXR97401

5. TetrahydrofolateL-glutamate gamma-ligase (ADP-forming), EC 6.3.2.17
   ATP + L-glutamate + 5,6,7,8-Tetrahydrofolate -> ADP + H+ + phosphate + Tetrahydrofolyl-[Glu](2)  (cytosol)
   Genes: BN3794_RS12010
   MetaNetX MNXR82872

6. rxn03005
   N2-Formyl-N1-(5-phospho-D-ribosyl)glycinamide + 2 H+ + 5,6,7,8-Tetrahydrofolate <-> N1-(5-Phospho-D-ribosyl)glycinamide + H2O + 5,10-Methenyltetrahydrofolate  (cytosol)
   Genes: BN3794_RS10095

7. aminomethyltransferase
   5-formyltetrahydrofolate(2-) + H+ <-> H2O + 5,10-Methenyltetrahydrofolate  (cytosol)
   Genes: BN3794_RS13415
   MetaNetX MNXR2272

8. Methenyltetrahydrofolate Cyclohydrolase, EC 3.5.4.9
   H2O + 5,10-Methenyltetrahydrofolate <-> 10-Formyltetrahydrofolate + H+  (cytosol)
   Genes: BN3794_RS06645
   Rhea 23703; KEGG R01655; MetaNetX MNXR101748

9. Folylpolyglutamate Synthetase (10Fthf), EC 6.3.2.17
   10-Formyltetrahydrofolate + ATP + 4 L-glutamate -> 10-formyltetrahydrofolate-[Glu](5) + ADP + 3 H2O + H+ + phosphate  (cytosol)
   Genes: BN3794_RS12010 and BN3794_RS12010
   MetaNetX MNXR81305

10. formyltetrahydrofolate deformylase, EC 3.5.1.10
   10-Formyltetrahydrofolate + H2O -> Formate + H+ + 5,6,7,8-Tetrahydrofolate  (cytosol)
   Genes: BN3794_RS01170
   MetaNetX MNXR2317

11. Methylenetetrahydrofolate Dehydrogenase (NADP), EC 1.5.1.5
   5,10-Methylenetetrahydrofolate + NADP+ <-> 5,10-Methenyltetrahydrofolate + NADPH  (cytosol)
   Genes: BN3794_RS06645
   Rhea 22815; KEGG R01220; MetaNetX MNXR101749

12. alkaline phosphatase (Dihydroneopterin), EC 3.1.3.1
   7,8-dihydroneopterin 3-triphosphate(4-) + 3 H2O -> Dihydroneopterin + 2 H+ + 3 phosphate  (cytosol)
   Genes: BN3794_RS16350 or BN3794_RS10155
   MetaNetX MNXR603

13. dihydroneopterin aldolase, EC 4.1.2.25
   Dihydroneopterin -> 2-Amino-4-hydroxy-6-hydroxymethyl-7,8-dihydropteridine + glycolaldehyde  (cytosol)
   Genes: BN3794_RS02600
   MetaNetX MNXR1567

14. dihydropteroate synthase, EC 2.5.1.15
   2-Amino-4-hydroxy-6-hydroxymethyl-7,8-dihydropteridine + 4-Aminobenzoate -> Dihydropteroate + H2O  (cytosol)
   Genes: BN3794_RS07710 or (BN3794_RS04345 or BN3794_RS07845)
   MetaNetX MNXR1587

15. 2-amino-4-hydroxy-6-hydroxymethyldihydropteridine diphosphokinase, EC 2.7.6.3
   2-Amino-4-hydroxy-6-hydroxymethyl-7,8-dihydropteridine + ATP -> 2-Amino-4-hydroxy-6-hydroxymethyl-7,8-dihydropteridine diphosphate + AMP + H+  (cytosol)
   Genes: BN3794_RS07845 or BN3794_RS04345
   MetaNetX MNXR55638

16. dihydropteroate synthase, EC 2.5.1.15
   2-Amino-4-hydroxy-6-hydroxymethyl-7,8-dihydropteridine diphosphate + 4-Aminobenzoate -> Dihydropteroate + Diphosphate  (cytosol)
   Genes: BN3794_RS07710 or (BN3794_RS07845 or BN3794_RS04345)
   MetaNetX MNXR69004

17. 5-Formethyltetrahydrofolate Cyclo-Ligase, EC 6.3.3.2
   5-formyltetrahydrofolate(2-) + ATP -> ADP + 5,10-Methenyltetrahydrofolate + phosphate  (cytosol)
   Genes: BN3794_RS04880
   Rhea 10491; KEGG R02301; MetaNetX MNXR99668

18. methylenetetrahydrofolate reductase NADPH2, EC 1.5.1.20
   5-Methyltetrahydrofolate + NADP+ <-> 2 H+ + 5,10-Methylenetetrahydrofolate + NADPH  (cytosol)
   Genes: BN3794_RS13245
   MetaNetX MNXR3645

19. GTP 7, 8-8, 9-Dihydrolase, EC 3.5.4.16
   GTP + H2O -> Formamidopyrimidine nucleoside triphosphate  (cytosol)
   Genes: BN3794_RS15610
   MetaNetX MNXR2834

20. Formamidopyrimidine Nucleoside Triphosphate 7, 8-8, 9-Dihydrolase, EC 3.5.4.16
   Formamidopyrimidine nucleoside triphosphate + H2O -> 2,5-Diaminopyrimidine nucleoside triphosphate + Formate + H+  (cytosol)
   Genes: BN3794_RS15610
   MetaNetX MNXR85297

21. GTP 7, 8-8, 9-Dihydrolase, EC 3.5.4.16
   2,5-Diaminopyrimidine nucleoside triphosphate -> 2,5-Diamino-6-(5-triphosphoryl-3,4-trihydroxy-2-oxopentyl)- amino-4-oxopyrimidine  (cytosol)
   Genes: BN3794_RS15610
   MetaNetX MNXR74388

22. 2-Amino-4-Hydroxy-6- (Erythro-1, 2, 3-Trihydroxypropyl) Dihydropteridine Triphosphate 7, 8-8, 9-Dihydrolase, EC 3.5.4.16
   7,8-dihydroneopterin 3-triphosphate(4-) + H2O -> 2,5-Diamino-6-(5-triphosphoryl-3,4-trihydroxy-2-oxopentyl)- amino-4-oxopyrimidine  (cytosol)
   Genes: BN3794_RS15610
   MetaNetX MNXR74304

Genes: BN3794_RS14335, BN3794_RS16350, BN3794_RS10155, BN3794_RS04350, BN3794_RS12695, BN3794_RS12010, BN3794_RS02600, BN3794_RS07710, BN3794_RS04345, BN3794_RS07845, BN3794_RS13415, BN3794_RS04880, BN3794_RS01170, BN3794_RS13245, BN3794_RS06645, BN3794_RS10095, BN3794_RS15610

Subsystem: Folate metabolism